Parathyroid hormone synthesis, secretion and action - Perognathus longimembris pacificus (Pacific pocket mouse)
KEGG pathway plop04928
Organism: Perognathus longimembris pacificus (Pacific pocket mouse) (Eukaryotes > Animals > Mammals > Rodents)
Derived from the reference map by orthology, which does not show that the pathway is active here.
Class: Organismal Systems > Endocrine system

## Interactions and regulation (reference wiring, genes placed by orthology)
  Key: -> activation, -| inhibition, => induced expression, =| repressed expression, --- binding, -+- dissociation, ..> indirect effect, -/- lost interaction, ... state change.
  Calcium cation -> Casr
  Casr -> Gnai2/Gnai1/Gnai3; Gnaq/Gna11
  Gnai2/Gnai1/Gnai3 -| Adcy1 group (Adcy1, Adcy2, Adcy3, Adcy4, Adcy5, Adcy6, Adcy7, Adcy8, Adcy9, 125345042 [ADCY4])
  Adcy1 group -> 3',5'-Cyclic AMP
  Gnaq/Gna11 -> Plcb2 group (Plcb2, Plcb4, Plcb1, Plcb3)
  Plcb2 group -> D-myo-Inositol 1,4,5-trisphosphate
  D-myo-Inositol 1,4,5-trisphosphate -> Itpr1/Itpr2/Itpr3
  Gcm2 => 125361176 [PTH]/125362303 [PTH]
  Mafb => 125361176 [PTH]/125362303 [PTH]
  Gata3 => 125361176 [PTH]/125362303 [PTH]
  Sp1 => 125361176 [PTH]/125362303 [PTH]
  Calcitriol -> Vdr
  Vdr =| 125361176 [PTH]/125362303 [PTH]
  Fgfr1 --- Kl
  Mapk3/Mapk1 -> Egr1
  Egr1 =| 125361176 [PTH]/125362303 [PTH]
  the complex of Fgfr1 + Kl -> Mapk3/Mapk1 (indirect effect)
  Mapk3/Mapk1 -> Sgk1 (phosphorylation)
  Mapk3/Mapk1 -| 125362044 [CYP27B1] (indirect effect)
  Mapk3/Mapk1 -> 125353900 [CYP24A1] (indirect effect)
  Sgk1 -> Wnk1 group (Wnk1, Wnk3, Wnk2, Wnk4); Nherf1 (phosphorylation)
  Wnk1 group -> Trpv5; Oxsr1/Stk39/125345114 [OXSR1] (phosphorylation)
  Oxsr1/Stk39/125345114 [OXSR1] -> Slc12a3 (phosphorylation)
  Calcium cation -> Prkca/Prkcb/Prkcg
  Prkca/Prkcb/Prkcg -> Trpv5; Nherf1 (phosphorylation)
  Slc34a1 group (Slc34a1, Slc34a3, Slc34a2, 125343178 [SLC34A], 125345300 [SLC34A]) --- Nherf1
  125361176 [PTH]/125362303 [PTH] -> Pth1r/125345113 [PTH1R]
  Pth1r/125345113 [PTH1R] -> Arrb1/Arrb2; Gnaq/Gna11; 125352423 [GNAS]/125353923 [GNAS]; Gna12/Gna13; Gnai2/Gnai1/Gnai3
  Plcb2 group -> Diacylglycerol
  Diacylglycerol -> Prkca/Prkcb/Prkcg
  Gna12/Gna13 -> Arhgef1/Arhgef11/Akap13
  Arhgef1/Arhgef11/Akap13 -> Rhoa/125347858 [RHOA]/125367464 [RHOA]
  Rhoa/125347858 [RHOA]/125367464 [RHOA] -> Pld1/Pld2
  125352423 [GNAS]/125353923 [GNAS] -> Adcy1 group
  3',5'-Cyclic AMP -> Prkaca/Prkacb
  Prkaca/Prkacb -> 125362044 [CYP27B1] (indirect effect)
  Prkaca/Prkacb -| 125353900 [CYP24A1]; Mef2a/Mef2c/Mef2d (indirect effect)
  Prkaca/Prkacb -> Trpv5; Nherf1; Creb1 group (Creb1, Atf2, Creb3, Creb3l2, Creb3l3, Creb3l4, Creb3l1, Atf4, Creb5, Atf6b); Runx2 (phosphorylation)
  Prkaca/Prkacb => Nr4a2 (indirect effect)
  Mef2a/Mef2c/Mef2d => Sost
  Runx2 => Mmp13
  Creb1 group => Tnfsf11; Bcl2; Cdkn1a; Fos
  Arrb1/Arrb2 -> Araf/Braf/Raf1
  Araf/Braf/Raf1 -> Map2k1 (phosphorylation)
  Map2k1 -> Mapk3/Mapk1 (phosphorylation)
  Gnai2/Gnai1/Gnai3 -> Mmp14 group (Mmp14, Mmp15, Mmp16, Mmp17, Mmp24, Mmp25)
  Mmp14 group -> Hbegf
  Hbegf -> Egfr
  Egfr -> Mapk3/Mapk1 (indirect effect)
  Pthlh -> Pth1r/125345113 [PTH1R]
  Jund => Bglap; Lrp6/Lrp5
  Fos --- Runx2

## Genes
  Pld1 (125351980): phospholipase D1 isoform X1 [K01115; EC 3.1.4.4]
  Pld2 (125365880): phospholipase D2 isoform X1 [K01115; EC 3.1.4.4]
  Bcl2 (125363906): apoptosis regulator Bcl-2 isoform X1 [K02161]
  Prkca (125366443): LOW QUALITY PROTEIN: protein kinase C alpha type [K02677; EC 2.7.11.13]
  Lrp6 (125342918): low density lipoprotein receptor-related protein 5/6 [K03068]
  Lrp5 (125361305): low density lipoprotein receptor-related protein 5/6 [K03068]
  Prkaca (125348811): cAMP-dependent protein kinase catalytic subunit alpha [K04345; EC 2.7.11.11]
  Prkacb (125355340): LOW QUALITY PROTEIN: cAMP-dependent protein kinase catalytic subunit beta [K04345; EC 2.7.11.11]
  Gna12 (125339093): guanine nucleotide-binding protein subunit alpha-12 [K04346]
  Egfr (125346757): epidermal growth factor receptor isoform X1 [K04361; EC 2.7.10.1]
  Fgfr1 (125339698): fibroblast growth factor receptor 1 isoform X1 [K04362; EC 2.7.10.1]
  Braf (125347225): serine/threonine-protein kinase B-raf isoform X1 [K04365; EC 2.7.11.1]
  Raf1 (125358819): RAF proto-oncogene serine/threonine-protein kinase isoform X1 [K04366; EC 2.7.11.1]
  Map2k1 (125340362): dual specificity mitogen-activated protein kinase kinase 1 [K04368; EC 2.7.12.2]
  Mapk3 (125340801): mitogen-activated protein kinase 3 [K04371; EC 2.7.11.24]
  Mapk1 (125349325): mitogen-activated protein kinase 1 [K04371; EC 2.7.11.24]
  Atf4 (125358158): cyclic AMP-dependent transcription factor ATF-4 [K04374]
  Fos (125363230): protein c-Fos [K04379]
  Arrb1 (125362293): beta-arrestin-1 isoform X1 [K04439]
  Arrb2 (125365304): beta-arrestin-2 isoform X1 [K04439]
  Jund (125348920): transcription factor JunD [K04449]
  Atf2 (125350538): LOW QUALITY PROTEIN: cyclic AMP-dependent transcription factor ATF-2 [K04450]
  Mef2c (125340026): myocyte-specific enhancer factor 2C isoform X1 [K04454]
  Rhoa (125342586): transforming protein RhoA [K04513]
  125347858: transforming protein RhoA-like [K04513]
  125367464: transforming protein RhoA-like [K04513]
  Pth1r (125342288): LOW QUALITY PROTEIN: parathyroid hormone/parathyroid hormone-related peptide receptor [K04585]
  125345113: LOW QUALITY PROTEIN: parathyroid hormone\/parathyroid hormone-related peptide receptor-like [K04585]
  Casr (125351758): extracellular calcium-sensing receptor [K04612]
  Gnai2 (125342659): guanine nucleotide-binding protein G(i) subunit alpha-2 [K04630]
  Gnai1 (125346949): guanine nucleotide-binding protein G(i) subunit alpha-1 [K04630]
  Gnai3 (125363844): guanine nucleotide-binding protein G(i) subunit alpha-3 [K04630]
  125352423: neuroendocrine secretory protein 55-like [K04632]
  125353923: guanine nucleotide-binding protein G(s) subunit alpha isoforms XLas isoform X1 [K04632]
  Gnaq (125340416): guanine nucleotide-binding protein G(q) subunit alpha [K04634]
  Gna11 (125348648): guanine nucleotide-binding protein subunit alpha-11 [K04635]
  Gna13 (125365237): guanine nucleotide-binding protein subunit alpha-13 [K04639]
  Sp1 (125364008): transcription factor Sp1 isoform X1 [K04684]
  Itpr1 (125358763): inositol 1,4,5-trisphosphate receptor type 1 isoform X1 [K04958]
  Itpr2 (125342841): LOW QUALITY PROTEIN: inositol 1,4,5-trisphosphate receptor type 2 [K04959]
  Itpr3 (125352691): inositol 1,4,5-trisphosphate receptor type 3 [K04960]
  Trpv5 (125347258): transient receptor potential cation channel subfamily V member 5 isoform X1 [K04974]
  125361176: parathyroid hormone [K05261]
  125362303: parathyroid hormone [K05261]
  Tnfsf11 (125347869): tumor necrosis factor ligand superfamily member 11 [K05473]
  Plcb2 (125340765): 1-phosphatidylinositol 4,5-bisphosphate phosphodiesterase beta-2 isoform X1 [K05858; EC 3.1.4.11]
  Plcb4 (125353265): 1-phosphatidylinositol 4,5-bisphosphate phosphodiesterase beta-4 isoform X1 [K05858; EC 3.1.4.11]
  Plcb1 (125353267): 1-phosphatidylinositol 4,5-bisphosphate phosphodiesterase beta-1 isoform X1 [K05858; EC 3.1.4.11]
  Plcb3 (125362680): 1-phosphatidylinositol 4,5-bisphosphate phosphodiesterase beta-3 isoform X1 [K05858; EC 3.1.4.11]
  Creb1 (125350355): cyclic AMP-responsive element-binding protein 1 isoform X1 [K05870]
  Cdkn1a (125352645): cyclin-dependent kinase inhibitor 1 [K06625]
  125353900: vitamin D3 24-hydroxylase [K07436; EC 1.14.15.16]
  125362044: calcidiol 1-monooxygenase (25-hydroxyvitamin D3 1alpha-hydroxylase) [K07438; EC 1.14.15.18]
  Mmp14 (125363479): matrix metalloproteinase-14 (membrane-inserted) [K07763; EC 3.4.24.80]
  Mmp13 (125348067): matrix metalloproteinase-13 (collagenase 3) [K07994; EC 3.4.24.-]
  Mmp15 (125358388): matrix metalloproteinase-15 (membrane-inserted) [K07995; EC 3.4.24.-]
  Mmp16 (125360882): matrix metalloproteinase-16 (membrane-inserted) [K07996; EC 3.4.24.-]
  Mmp17 (125349233): matrix metalloproteinase-17 (membrane-inserted) [K07997; EC 3.4.24.-]
  Mmp24 (125353410): matrix metalloproteinase-24 (membrane-inserted) [K08002; EC 3.4.24.-]
  Mmp25 (125341016): matrix metalloproteinase-25 (membrane-inserted) [K08003; EC 3.4.24.-]
  Adcy1 (125345732): adenylate cyclase type 1 [K08041; EC 4.6.1.1]
  Adcy2 (125367715): adenylate cyclase type 2 [K08042; EC 4.6.1.1]
  Adcy3 (125356676): adenylate cyclase type 3 isoform X1 [K08043; EC 4.6.1.1]
  125345042: adenylate cyclase 4 [K08044; EC 4.6.1.1]
  Adcy4 (125363469): LOW QUALITY PROTEIN: adenylate cyclase type 4 [K08044; EC 4.6.1.1]
  Adcy5 (125351778): adenylate cyclase type 5 [K08045; EC 4.6.1.1]
  Adcy6 (125365347): adenylate cyclase type 6 isoform X1 [K08046; EC 4.6.1.1]
  Adcy7 (125358478): adenylate cyclase type 7 isoform X1 [K08047; EC 4.6.1.1]
  Adcy8 (125360503): adenylate cyclase type 8 isoform X1 [K08048; EC 4.6.1.1]
  Adcy9 (125340976): adenylate cyclase type 9 isoform X1 [K08049; EC 4.6.1.1]
  Hbegf (125339828): proheparin-binding EGF-like growth factor [K08523]
  Rxra (125350952): LOW QUALITY PROTEIN: retinoic acid receptor RXR-alpha [K08524]
  Rxrb (125352712): retinoic acid receptor RXR-beta isoform X1 [K08525]
  Rxrg (125359173): retinoic acid receptor RXR-gamma isoform X1 [K08526]
  Vdr (125365528): vitamin D3 receptor [K08539]
  Nr4a2 (125350657): nuclear receptor subfamily 4 group A member 2 isoform X1 [K08558]
  Oxsr1 (125342409): serine/threonine-protein kinase OSR1/STK39 [K08835; EC 2.7.11.1]
  125345114: serine/threonine-protein kinase OSR1/STK39 [K08835; EC 2.7.11.1]
  Stk39 (125350593): serine/threonine-protein kinase OSR1/STK39 [K08835; EC 2.7.11.1]
  Araf (125343344): serine/threonine-protein kinase A-Raf [K08845; EC 2.7.11.1]
  Wnk1 (125342913): WNK lysine deficient protein kinase [K08867; EC 2.7.11.1]
  Wnk3 (125343818): WNK lysine deficient protein kinase [K08867; EC 2.7.11.1]
  Wnk2 (125348627): WNK lysine deficient protein kinase [K08867; EC 2.7.11.1]
  Wnk4 (125366367): WNK lysine deficient protein kinase [K08867; EC 2.7.11.1]
  Mafb (125353494): transcription factor MafB [K09036]
  Creb5 (125346776): cyclic AMP-responsive element-binding protein 5 isoform X1 [K09047]
  Creb3 (125339860): cyclic AMP-responsive element-binding protein 3 isoform X1 [K09048]
  Creb3l2 (125347188): cyclic AMP-responsive element-binding protein 3-like protein 2 [K09048]
  Creb3l3 (125348600): cyclic AMP-responsive element-binding protein 3-like protein 3 [K09048]
  Creb3l4 (125359105): cyclic AMP-responsive element-binding protein 3-like protein 4 [K09048]
  Creb3l1 (125362185): cyclic AMP-responsive element-binding protein 3-like protein 1 isoform X1 [K09048]
  Atf6b (125352747): cyclic AMP-dependent transcription factor ATF-6 beta isoform X1 [K09049]
  Egr1 (125340054): early growth response protein 1 [K09203]
  Mef2a (125338795): myocyte-specific enhancer factor 2A isoform X1 [K09260]
  Mef2d (125359001): myocyte-specific enhancer factor 2D isoform X1 [K09262]
  Runx2 (125352523): LOW QUALITY PROTEIN: runt-related transcription factor 2 [K09278]
  Arhgef1 (125368347): Rho guanine nucleotide exchange factor 1 [K12330]
  Arhgef11 (125360011): Rho guanine nucleotide exchange factor 11 [K12331]
  Pde4a (125348727): cAMP-specific phosphodiesterase 4 [K13293; EC 3.1.4.53]
  Pde4b (125355271): cAMP-specific phosphodiesterase 4 [K13293; EC 3.1.4.53]
  Pde4d (125367627): cAMP-specific phosphodiesterase 4 [K13293; EC 3.1.4.53]
  Sgk1 (125357304): serine/threonine-protein kinase Sgk1 isoform X1 [K13302; EC 2.7.11.1]
  Nherf1 (125365567): sodium/hydrogen exchange regulatory cofactor NHE-RF1 [K13365]
  Slc12a3 (125358414): solute carrier family 12 member 3 isoform X1 [K14426]
  Slc34a1 (125341957): sodium-dependent phosphate transport protein 2A isoform X1 [K14683]
  125343178: LOW QUALITY PROTEIN: sodium-dependent phosphate transport protein 2B-like [K14683]
  125345300: sodium-dependent phosphate transport protein 2C-like isoform X1 [K14683]
  Slc34a3 (125351726): sodium-dependent phosphate transport protein 2C isoform X1 [K14683]
  Slc34a2 (125364817): sodium-dependent phosphate transport protein 2B [K14683]
  Kl (125348358): klotho [K14756; EC 3.2.1.31]
  Akap13 (125368036): A-kinase anchor protein 13 [K16529]
  Sost (125366395): sclerostin [K16834]
  Gata3 (125366866): trans-acting T-cell-specific transcription factor GATA-3 isoform X1 [K17895]
  Prkcb (125340531): protein kinase C beta type isoform X1 [K19662; EC 2.7.11.13]
  Prkcg (125338673): protein kinase C gamma type [K19663; EC 2.7.11.13]
  Gcm2 (125353667): chorion-specific transcription factor GCMb [K21598]
  Pthlh (125354989): parathyroid hormone-related hormone [K22608]
  Bglap (125359040): osteocalcin [K22609]
